Phospholipid metabolism in Centropus unirufus

Class: Lipid metabolism. Proteins placed by automatic annotation (unreviewed entries).

Member: phosphatidate phosphatase (EC 3.1.3.4); diacylglycerol diphosphate phosphatase (EC 3.6.1.75); 2-lysophosphatidate phosphatase (EC 3.1.3.106). Genes: Plpp1 (CENUNI_R02386, A0A7K4ZQG9)
  a 1,2-diacyl-sn-glycero-3-phosphate + H2O = a 1,2-diacyl-sn-glycerol + phosphate [RHEA:27429]
  N-(octanoyl)-sphing-4-enine-1-phosphate + H2O = N-octanoylsphing-4-enine + phosphate [RHEA:62040]
  sphing-4-enine 1-phosphate + H2O = sphing-4-enine + phosphate [RHEA:27518]
  N-(9Z-octadecenoyl)-ethanolamine phosphate + H2O = N-(9Z-octadecenoyl) ethanolamine + phosphate [RHEA:62160]
  (9Z)-octadecenoyl-sn-glycero-3-phosphate + H2O = (9Z-octadecenoyl)-glycerol + phosphate [RHEA:50884]
  1,2-di-(9Z-octadecenoyl)-sn-glycero-3-phosphate + H2O = 1,2-di-(9Z-octadecenoyl)-sn-glycerol + phosphate [RHEA:43244]
  1,2-dihexadecanoyl-sn-glycero-3-phosphate + H2O = 1,2-dihexadecanoyl-sn-glycerol + phosphate [RHEA:43236]
  a monoacyl-sn-glycero-3-phosphate + H2O = a monoacylglycerol + phosphate [RHEA:46736]
  an N-acylsphing-4-enine 1-phosphate + H2O = an N-acylsphing-4-enine + phosphate [RHEA:33743]
  1-(9Z-octadecenoyl)-sn-glycero-3-phosphate + H2O = 1-(9Z-octadecenoyl)-sn-glycerol + phosphate [RHEA:39835]
  a 1,2-diacyl-sn-glycerol 3-diphosphate + H2O = a 1,2-diacyl-sn-glycero-3-phosphate + phosphate + H(+) [RHEA:27449]
  a 1-acyl-sn-glycero-3-phosphate + H2O = a 1-acyl-sn-glycerol + phosphate [RHEA:33155]
  1-hexadecanoyl-2-(9Z-octadecenoyl)-sn-glycero-3-phosphate + H2O = 1-hexadecanoyl-2-(9Z-octadecenoyl)-sn-glycerol + phosphate [RHEA:41255]
Other members. Genes: Lpcat1 (CENUNI_R11071, A0A7K4ZWJ8), Plpp4 (CENUNI_R02438, A0A7K4ZX92), Plpp5 (CENUNI_R08739, A0A7K5ADC5)
